# Glycine, serine and threonine metabolism - Heyndrickxia oleronia
KEGG pathway bou00260
Organism: Heyndrickxia oleronia (Prokaryotes > Bacteria > Bacilli > Heyndrickxia)
Derived from the reference map by orthology, which does not show that the pathway is active here.
Class: Metabolism > Amino acid metabolism

Threonine biosynthesis, aspartate => homoserine => threonine (module M00018, complete in this genome)
1) L-Aspartate => 4-Phospho-L-aspartate. ATP + L-Aspartate <=> ADP + 4-Phospho-L-aspartate (R00480, EC 2.7.2.4). Catalysed by aspartate kinase: I5818_08470, dapG (I5818_15535), I5818_22365.
2) 4-Phospho-L-aspartate => L-Aspartate 4-semialdehyde. L-Aspartate 4-semialdehyde + Orthophosphate + NADP+ <=> 4-Phospho-L-aspartate + NADPH + H+ (R02291, EC 1.2.1.11). Catalysed by aspartate-semialdehyde dehydrogenase: asd (I5818_15540).
3) L-Aspartate 4-semialdehyde <=> L-Homoserine. L-Homoserine + NAD+ <=> L-Aspartate 4-semialdehyde + NADH + H+ (R01773, EC 1.1.1.3). Catalysed by homoserine dehydrogenase: I5818_06345, I5818_19980. Alternatively: L-Homoserine + NADP+ <=> L-Aspartate 4-semialdehyde + NADPH + H+ (R01775, EC 1.1.1.3). Catalysed by homoserine dehydrogenase: I5818_06345, I5818_19980.
4) L-Homoserine => O-Phospho-L-homoserine. ATP + L-Homoserine <=> ADP + O-Phospho-L-homoserine (R01771, EC 2.7.1.39). Catalysed by homoserine kinase: I5818_19990.
5) O-Phospho-L-homoserine => L-Threonine. O-Phospho-L-homoserine + H2O <=> L-Threonine + Orthophosphate (R01466, EC 4.2.3.1). Catalysed by threonine synthase: I5818_19985, I5818_20090.

Glycine cleavage system (module M00621, complete in this genome)
1) Glycine + Lipoylprotein <=> [Protein]-S8-aminomethyldihydrolipoyllysine + CO2 (R03425, EC 1.4.4.2). Catalysed by glycine cleavage system P protein (glycine dehydrogenase) subunit 1: gcvPA (I5818_05455), gcvPA (I5818_09550); glycine cleavage system P protein (glycine dehydrogenase) subunit 2: gcvPB (I5818_05460), gcvPB (I5818_09555).
2) [Protein]-S8-aminomethyldihydrolipoyllysine + Tetrahydrofolate <=> Dihydrolipoylprotein + 5,10-Methylenetetrahydrofolate + Ammonia (R04125, EC 2.1.2.10). Catalysed by glycine cleavage system T protein (aminomethyltransferase): gcvT (I5818_09545).
3) Dihydrolipoylprotein => Lipoylprotein. Dihydrolipoylprotein + NAD+ <=> Lipoylprotein + NADH + H+ (R03815, EC 1.8.1.4). Catalysed by dihydrolipoyl dehydrogenase: lpdA (I5818_09755), lpdA (I5818_16580), I5818_18745.
4) From the substrate of step 2: Glycine + Tetrahydrofolate => Ammonia + 5,10-Methylenetetrahydrofolate. Glycine + Tetrahydrofolate + NAD+ <=> 5,10-Methylenetetrahydrofolate + Ammonia + CO2 + NADH + H+ (R01221, EC 1.4.1.27). Catalysed by glycine cleavage system P protein (glycine dehydrogenase) subunit 1: gcvPA; glycine cleavage system P protein (glycine dehydrogenase) subunit 2: gcvPB; dihydrolipoyl dehydrogenase: lpdA, I5818_18745; glycine cleavage system T protein (aminomethyltransferase): gcvT; glycine cleavage system H protein: gcvH (I5818_07025).

Serine biosynthesis, glycerate-3P => serine (module M00020, partly present)
1) 3-Phospho-D-glycerate <=> 3-Phosphonooxypyruvate. 3-Phospho-D-glycerate + NAD+ <=> 3-Phosphonooxypyruvate + NADH + H+ (R01513, EC 1.1.1.95). Catalysed by D-3-phosphoglycerate dehydrogenase / 2-oxoglutarate reductase: I5818_03810, I5818_19910.
2) 3-Phosphonooxypyruvate <=> O-Phospho-L-serine. Reaction R04173. No gene is listed for this step.
3) O-Phospho-L-serine => L-Serine. O-Phospho-L-serine + H2O <=> L-Serine + Orthophosphate (R00582, EC 3.1.3.3). Catalysed by phosphoserine phosphatase: I5818_11460.

Further reactions
- Glycine <=> L-Serine. 5,10-Methylenetetrahydrofolate + Glycine + H2O <=> Tetrahydrofolate + L-Serine (R00945, EC 2.1.2.1). Catalysed by glycine hydroxymethyltransferase: I5818_24500.
- L-Serine => Pyruvate. L-Serine <=> Pyruvate + Ammonia (R00220, EC 4.3.1.17, 4.3.1.19). Catalysed by L-serine dehydratase: sdaAA (I5818_16000), sdaAB (I5818_16005); threonine dehydratase: ilvA (I5818_12995).
- L-Cystathionine <=> L-Cysteine. L-Cystathionine + H2O <=> L-Cysteine + Ammonia + 2-Oxobutanoate (R01001, EC 4.4.1.1). Catalysed by cystathionine gamma-lyase / homocysteine desulfhydrase: I5818_21615.
- L-2,4-Diaminobutanoate => 1,3-Diaminopropane. L-2,4-Diaminobutanoate <=> 1,3-Diaminopropane + CO2 (R07650, EC 4.1.1.86). Catalysed by L-2,4-diaminobutyrate decarboxylase: I5818_19240.
- L-Threonine <=> Glycine. L-Threonine <=> Glycine + Acetaldehyde (R00751, EC 4.1.2.48). Catalysed by threonine aldolase: I5818_23175.
- Glycine <=> L-2-Amino-3-oxobutanoic acid. Acetyl-CoA + Glycine <=> CoA + L-2-Amino-3-oxobutanoic acid (R00371, EC 2.3.1.29). Catalysed by glycine C-acetyltransferase: I5818_24890.
- Glycine <=> L-Allothreonine. L-Allothreonine <=> Glycine + Acetaldehyde (R06171, EC 4.1.2.48). Catalysed by threonine aldolase: I5818_23175.
- L-Threonine => 2-Oxobutanoate. L-Threonine <=> 2-Oxobutanoate + Ammonia (R00996, EC 4.3.1.19). Catalysed by threonine dehydratase: ilvA.
- L-Serine <=> D-Serine (R00589, EC 5.1.1.10). Catalysed by amino-acid racemase: I5818_14160.
- D-Serine <=> Pyruvate. D-Serine <=> Pyruvate + Ammonia (R00221, EC 4.3.1.18). Catalysed by D-serine dehydratase: I5818_22490.
- L-Serine => Phosphatidylserine. CDP-diacylglycerol + L-Serine <=> CMP + Phosphatidylserine (R01800, EC 2.7.8.8). Catalysed by CDP-diacylglycerol---serine O-phosphatidyltransferase: pssA (I5818_09055).
- L-Serine => L-Tryptophan. L-Serine + Indoleglycerol phosphate <=> L-Tryptophan + D-Glyceraldehyde 3-phosphate + H2O (R02722, EC 4.2.1.20). Catalysed by tryptophan synthase alpha chain: I5818_19830; tryptophan synthase beta chain: trpB (I5818_19835).
- D-Glycerate => 2-Phospho-D-glycerate. D-Glycerate + ATP <=> 2-Phospho-D-glycerate + ADP (R08572, EC 2.7.1.165). Catalysed by glycerate 2-kinase: I5818_02810.
- 2-Phospho-D-glycerate <=> 3-Phospho-D-glycerate (R01518, EC 5.4.2.11, 5.4.2.12). Catalysed by 2,3-bisphosphoglycerate-dependent phosphoglycerate mutase: I5818_01390, I5818_13605, I5818_13875, I5818_14035, I5818_20915; 2,3-bisphosphoglycerate-independent phosphoglycerate mutase: I5818_06720; 2,3-bisphosphoglycerate-dependent phosphoglycerate mutase: I5818_05650, I5818_14115.

Modules complete in this genome
- Threonine biosynthesis, aspartate => homoserine => threonine (M00018)
- Glycine cleavage system (M00621)
